A KEGG organism pathway
Organism: Sulfurospirillum barnesii (Prokaryotes > Bacteria > Campylobacterota > Sulfurospirillum)
The steps and any description are KEGG's general ones. This genome's genes are matched to them by orthology.

## Reactions
* 1D-myo-Inositol 3-phosphate => myo-Inositol. 1D-myo-Inositol 3-phosphate + H2O <=> myo-Inositol + Orthophosphate (R01187, EC 3.1.3.25). Catalysed by myo-inositol-1(or 4)-monophosphatase: Sulba_0587.
* Inositol 1-phosphate => myo-Inositol. Inositol 1-phosphate + H2O <=> myo-Inositol + Orthophosphate (R01185, EC 3.1.3.25). Catalysed by myo-inositol-1(or 4)-monophosphatase: Sulba_0587.
* Glycerone phosphate => D-Glyceraldehyde 3-phosphate. D-Glyceraldehyde 3-phosphate <=> Glycerone phosphate (R01015, EC 5.3.1.1). Catalysed by triosephosphate isomerase (TIM): Sulba_0468.
* myo-Inositol 4-phosphate => myo-Inositol. myo-Inositol 4-phosphate + H2O <=> myo-Inositol + Orthophosphate (R01186, EC 3.1.3.25). Catalysed by myo-inositol-1(or 4)-monophosphatase: Sulba_0587.

The pathway described above: Inositol phosphate metabolism - Sulfurospirillum barnesii
KEGG pathway sba00562
Class: Metabolism > Carbohydrate metabolism
